Nucleotide excision repair - Prevotella veroralis
KEGG pathway pvf03420
Organism: Prevotella veroralis (Prokaryotes > Bacteria > Bacteroidota > Prevotella)
Projected from a reference pathway through KEGG orthologs, so not all of it need apply to this organism.
Class: Genetic Information Processing > Replication and repair

[Genes]
mfd (J5A55_02025): transcription-repair coupling factor [K03723; EC 5.6.2.4]
uvrA (J5A55_09275): excinuclease ABC subunit UvrA [K03701]
uvrA (J5A55_10895): excinuclease ABC subunit UvrA [K03701]
uvrB (J5A55_04995): excinuclease ABC subunit UvrB [K03702]
uvrC (J5A55_08145): excinuclease ABC subunit UvrC [K03703]
J5A55_02600: UvrD-helicase domain-containing protein [K03657; EC 5.6.2.4]
J5A55_03600: UvrD-helicase domain-containing protein [K03657; EC 5.6.2.4]
polA (J5A55_08170): DNA polymerase I [K02335; EC 2.7.7.7]
ligA (J5A55_02655): NAD-dependent DNA ligase LigA [K01972; EC 6.5.1.2]
